Shewanella amazonensis SB2B
===========================

Carbohydrate-active enzymes of this genome, by CAZy family (locus or protein name [GenBank protein]).
Taxonomy ID: 326297
Lineage: cellular organisms; Bacteria; Pseudomonadati; Pseudomonadota; Gammaproteobacteria; Alteromonadales; Shewanellaceae; Shewanella; Shewanella amazonensis
Glycoside Hydrolases (GH) in 41 proteins; GlycosylTransferases (GT) in 21 proteins; Carbohydrate Esterases (CE) in 3 proteins; Carbohydrate-Binding Modules (CBM) in 9 proteins

GH1 (1): Sama_1402 [ABL99609.1]
GH2 (1): Sama_0302 [ABL98513.1]
GH3 (2): Sama_1326 [ABL99533.1]; Sama_1404 [ABL99611.1]
GH13 (3): Sama_1659 [ABL99865.1]; Sama_1660 [ABL99866.1]; Sama_1662 [ABL99868.1]
GH15 (1): Sama_1656 [ABL99862.1]
GH16 (1): Sama_1396 [ABL99603.1]
GH20 (1): Sama_0943 [ABL99150.1]
GH23 (5): Sama_1186 [ABL99393.1]; Sama_1885 [ABM00091.1]; Sama_1895 [ABM00101.1]; Sama_2351 [ABM00557.1]; Sama_3562 [ABM01765.1]
GH31+CBM51 (1): Sama_0156 [ABL98368.1]
GH63 (1): Sama_3625 [ABM01828.1]
GH73 (1): Sama_2310 [ABM00516.1]
GH77 (1): Sama_2454 [ABM00659.1]
GH85 (1): Sama_0300 [ABL98511.1]
GH92 (6): Sama_0288 [ABL98499.1]; Sama_0289 [ABL98500.1]; Sama_0293 [ABL98504.1]; Sama_0304 [ABL98515.1]; Sama_0563 [ABL98771.1]; Sama_0564 [ABL98772.1]
GH97 (1): Sama_1108 [ABL99315.1]
GH99 (1): endo-α-1,2-mannosidase (Sama99; Sama_0297) [ABL98508.1]
GH102 (1): Sama_2992 [ABM01195.1]
GH103 (3): Sama_1928 [ABM00134.1]; Sama_2029 [ABM00235.1]; Sama_2590 [ABM00793.1]
GH109 (1): Sama_1194 [ABL99401.1]
GH186 (1): Sama_1691 [ABL99897.1]
GHnc (4): Sama_1060 [ABL99267.1]; Sama_1803 [ABM00009.1]; Sama_2591 [ABM00794.1]; Sama_2044 [ABM00250.1]
GT1 (1): Sama_3197 [ABM01400.1]
GT2 (3): Sama_0112 [ABL98324.1]; Sama_1692 [ABL99898.1]; Sama_3384 [ABM01587.1]
GT4 (3): Sama_0104 [ABL98316.1]; Sama_0109 [ABL98321.1]; Sama_2256 (fragment) [ABM00462.1]
GT5 (1): Sama_2449 [ABM00654.1]
GT9 (1): Sama_0102 [ABL98314.1]
GT19 (1): Sama_1152 [ABL99359.1]
GT28 (1): Sama_0354 [ABL98565.1]
GT30 (1): Sama_0100 [ABL98312.1]
GT35 (1): Sama_2451 [ABM00656.1]
GT51 (3): Sama_0740 [ABL98948.1]; Sama_2971 [ABM01174.1]; Sama_3374 [ABM01577.1]
GT83 (1): Sama_0114 [ABL98326.1]
GT104 (1): Sama_1700 [ABL99906.1]
GT119 (2): Sama_0353 [ABL98564.1]; Sama_2589 [ABM00792.1]
GTnc (1): Sama_2253 [ABM00459.1]
CE9 (2): Sama_0946 [ABL99153.1]; Sama_1198 [ABL99405.1]
CE11 (1): Sama_0359 [ABL98570.1]
CBM32+CBM32+CBM32+CBM32 (1): Sama_0296 [ABL98507.1]
CBM41+CBM48+GH13 (1): Sama_0287 [ABL98498.1]
CBM48+GH13 (2): Sama_2452 [ABM00657.1]; Sama_2453 [ABM00658.1]
CBM50 (3): Sama_0044 [ABL98256.1]; Sama_3028 [ABM01231.1]; Sama_1043 [ABL99250.1]